# Arachidonic acid metabolism - Quercus lobata (valley oak)
KEGG pathway qlo00590
Organism: Quercus lobata (valley oak) (Eukaryotes > Plants > Eudicots > Beech family)
Projected from a reference pathway through KEGG orthologs, so not all of it need apply to this organism.
Only part of this genome's gene assignments is listed here.
Class: Metabolism > Lipid metabolism

Reactions:
Phosphatidylcholine <=> Arachidonate. Phosphatidylcholine + H2O <=> 1-Acyl-sn-glycero-3-phosphocholine + Arachidonate (R01317, EC 3.1.1.4). Catalysed by secretory phospholipase A2: PLA2-ALPHA (115959304); TAG lipase / steryl ester hydrolase / phospholipase A2 / LPA acyltransferase: SDP1 (115952754).
Prostaglandin H2 <=> Prostaglandin E2 (R02265, EC 5.3.99.3). Catalysed by microsomal prostaglandin-E synthase 2: 115965639, 115974523.
Prostaglandin E2 => Prostaglandin F2alpha. Prostaglandin F2alpha + NADP+ <=> Prostaglandin E2 + NADPH + H+ (R02581, EC 1.1.1.184, 1.1.1.189). Catalysed by carbonyl reductase 1: 115963014, 115965961.
Leukotriene A4 => Leukotriene B4. Leukotriene A4 + H2O <=> Leukotriene B4 (R03057, EC 3.3.2.6). Catalysed by leukotriene-A4 hydrolase: 115954847.
Leukotriene C4 => Leukotriene D4. Leukotriene C4 + H2O <=> Leukotriene D4 + L-Glutamate (R09875, EC 3.4.19.14). Catalysed by gamma-glutamyltranspeptidase / glutathione hydrolase / leukotriene-C4 hydrolase: GGT4 (115975602), GGT1 (115994980).
